A KEGG organism pathway
Organism: Zygotorulaspora mrakii (Eukaryotes > Fungi > Ascomycetes > Saccharomycetes)
Derived from the reference map by orthology, which does not show that the pathway is active here.
Only part of this genome's gene assignments is listed here.

Reactions:
D-erythro-3-Methylmalate <=> 2-Oxobutanoate. 2-Oxobutanoate + CO2 + NADH + H+ <=> D-erythro-3-Methylmalate + NAD+ (R00994, EC 1.1.1.85). Catalysed by 3-isopropylmalate dehydrogenase: HG535_0B04280.
Pyruvate => (S)-2-Acetolactate. (S)-2-Acetolactate + CO2 <=> 2 Pyruvate (R00226, EC 2.2.1.6). Catalysed by acetolactate synthase I/II/III large subunit: HG535_0D03020; acetolactate synthase I/III small subunit: HG535_0B04370.

The pathway described above: C5-Branched dibasic acid metabolism - Zygotorulaspora mrakii
KEGG pathway zmk00660
Class: Metabolism > Carbohydrate metabolism
